# Amino acid metabolism > degradation > arginine > urease accessory protein activities > urease accessory protein (ureF)

Organism: Coffea canephora
Source: MapMan bin assignment (PLAZA 5.0)

Genes assigned to this bin (1):
- Cc00_g20630

Identifier: 4.2.1.3.2
Parent bin: Amino acid metabolism > degradation > arginine > urease accessory protein activities
